Pyruvate oxidation in Natrinema J7-2

Genome GCF_000281695.1 (Euryarchaeota); 6 of 10 orthologous groups present.

- AcoB, Pyruvate/2-oxoglutarate/acetoin dehydrogenase complex, dehydrogenase (E1) component, beta subunit (COG0022; EC 1.2.4.1): NJ7G_RS00170 (WP_014862552.1, 329 aa)
- AceF, Pyruvate/2-oxoglutarate dehydrogenase complex, dihydrolipoamide acyltransferase (E2) component (COG0508; EC 2.3.1.12): NJ7G_RS00165 (WP_014862551.1, 551 aa)
- PorA, Pyruvate:ferredoxin oxidoreductase or related 2-oxoacid:ferredoxin oxidoreductase, alpha subunit (COG0674; EC 1.2.7.1): NJ7G_RS05160 (WP_049888142.1, 584 aa), NJ7G_RS15150 (WP_008457904.1, 634 aa)
- PorB, Pyruvate:ferredoxin oxidoreductase or related 2-oxoacid:ferredoxin oxidoreductase, beta subunit (COG1013; EC 1.2.7.1): NJ7G_RS05165 (WP_006184610.1, 288 aa), NJ7G_RS15155 (WP_008457901.1, 311 aa)
- PorG, Pyruvate:ferredoxin oxidoreductase or related 2-oxoacid:ferredoxin oxidoreductase, gamma subunit (COG1014; EC 1.2.7.1): NJ7G_RS05160 (WP_049888142.1, 584 aa), NJ7G_RS15150 (WP_008457904.1, 634 aa)
- AcoA, TPP-dependent pyruvate or acetoin dehydrogenase subunit alpha (COG1071; EC 1.2.4.1): NJ7G_RS00175 (WP_049888019.1, 368 aa)
Not found in this genome: PorD (COG1144), PflD (COG1882), AceE (COG2609), PDC1 (COG3961)
